UDP-N-acetyl-alpha-D-glucosamine biosynthesis in Goekera deserti

Class: Nucleotide-sugar biosynthesis. Proteins placed by automatic annotation (unreviewed entries).

Sub-pathway: UDP-N-acetyl-alpha-D-glucosamine from N-acetyl-alpha-D-glucosamine 1-phosphate
Step 1 of 1: UDP-N-acetylglucosamine diphosphorylase (EC 2.7.7.23); glucosamine-1-phosphate N-acetyltransferase (EC 2.3.1.157). Genes: glmU (G1H19_16725, A0A7K3WGL7)
  N-acetyl-alpha-D-glucosamine 1-phosphate + UTP + H(+) = UDP-N-acetyl-alpha-D-glucosamine + diphosphate [RHEA:13509]
  alpha-D-glucosamine 1-phosphate + acetyl-CoA = N-acetyl-alpha-D-glucosamine 1-phosphate + CoA + H(+) [RHEA:13725]
